L-alanine degradation IV

Organism: Rhodobacter sphaeroides 2.4.1
Source: GCF_000012905Cyc 28.1 (computationally predicted pathway/genome database)

Reactions in order:
1. NAD+ + H2O + L-alanine => H+ + ammonium + NADH + pyruvate (EC 1.4.1.1; ALANINE-DEHYDROGENASE-RXN)
   enzyme: alanine dehydrogenase, encoded by ald (RSP_0723)

Genes (1): ald

Identifier: PWY1-2
Pathway class: L-alanine Degradation
Linked pathways: pyruvate -> pyruvate decarboxylation to acetyl CoA
Evidence: computational
